One subsystem of 9597 (GEMsforTrophicLevels), a genome-scale metabolic model of Pan paniscus: 521 reactions and 68 genes (part 2 of 3).

191. Fatty Acid Beta Oxidation (C10->Ohc10), Mitochondrial
   decanoyl-CoA + FAD + H2O → (S)-hydroxydecanoyl-CoA + FADH2  (mitochondria)
   Genes: ECHS1 and ACADM
   Evidence: PMID 1730577, 1912723, 7318031

192. Transport of (S)-3-Hydroxydecanoyl Coenzyme A from Mitochondria into the Cytosol
   (S)-hydroxydecanoyl-CoA [mitochondria] ⇌ (S)-hydroxydecanoyl-CoA [cytosol]
   Genes: DBI
   Evidence: PMID 20511713, 11859412, 16908521, 8001684

193. Fatty Acid Beta Oxidation (C10->C8), Mitochondrial
   CoA + decanoyl-CoA + FAD + H2O + NAD+ → acetyl-CoA + FADH2 + H+ + NADH + octanoyl-CoA  (mitochondria)
   Genes: HADH and ECHS1 and ACADM and ACAA2
   Evidence: PMID 20195903, 20490924

194. Fatty Acid Beta Oxidation (C12->Ohc12), Mitochondrial
   FAD + H2O + lauroyl-CoA → (S)-3-hydroxydodecanoyl-CoA + FADH2  (mitochondria)
   Genes: ECHS1 and ACADM
   Evidence: PMID 1730577

195. Transport of (S)-3-Hydroxydodecanoyl Coenzyme A from Mitochondria into the Cytosol
   (S)-3-hydroxydodecanoyl-CoA [mitochondria] ⇌ (S)-3-hydroxydodecanoyl-CoA [cytosol]
   Genes: DBI
   Evidence: PMID 20511713, 11859412, 16908521, 8001684

196. Fatty Acid Beta Oxidation (C14->C14Oh), Mitochondrial
   FAD + H2O + myristoyl-CoA → (S)-3-hydroxytetradecanoyl-CoA + FADH2  (mitochondria)
   Genes: ACADVL and HADHA
   Evidence: PMID 11427448

197. Transport of (S)-3-Hydroxytetradecanoyl Coenzyme A from Mitochondria into the Cytosol
   (S)-3-hydroxytetradecanoyl-CoA [mitochondria] ⇌ (S)-3-hydroxytetradecanoyl-CoA [cytosol]
   Genes: DBI
   Evidence: PMID 20511713, 11859412, 16908521, 8001684

198. Fatty Acid Beta Oxidation (C16->C16Oh), Mitochondrial
   FAD + H2O + palmitoyl-CoA → FADH2 + 3-Hydroxyhexadecanoyl Coenzyme A  (mitochondria)
   Genes: ACADVL and HADHA
   Evidence: PMID 9510849

199. Transport of 3-Hydroxyhexadecanoylcoa from Mitochondria into the Cytosol
   3-Hydroxyhexadecanoyl Coenzyme A [mitochondria] ⇌ 3-Hydroxyhexadecanoyl Coenzyme A [cytosol]
   Genes: DBI
   Evidence: PMID 20511713, 11859412, 16908521, 8001684

200. Fatty Acid Beta Oxidation (C18->C18Oh), Mitochondrial
   FAD + H2O + stearoyl-CoA → FADH2 + (S)-3-Hydroxyoctadecanoyl Coenzyme A  (mitochondria)
   Genes: ACADVL and HADHA
   Evidence: PMID 11751554

201. Transport of (S)-3-Hydroxyoctadecanoyl Coenzyme A from Mitochondria into the Cytosol
   (S)-3-Hydroxyoctadecanoyl Coenzyme A [mitochondria] ⇌ (S)-3-Hydroxyoctadecanoyl Coenzyme A [cytosol]
   Genes: DBI
   Evidence: PMID 20511713, 11859412, 16908521, 8001684

202. Beta Oxidation of Fatty Acid, EC 4.2.1.74
   CoA + dihomo-gamma-linolenoyl-CoA + FAD + H2O + NAD+ → acetyl-CoA + FADH2 + gamma-linolenoyl-CoA + H+ + NADH  (mitochondria)
   Genes: ACADS or ACADM

203. Beta Oxidation of Fatty Acid, EC 4.2.1.74
   5 CoA + gamma-linolenoyl-CoA + 5 H2O + 5 NAD+ + 2 O2 → 5 acetyl-CoA + 5 H+ + 2 H2O2 + 5 NADH + octanoyl-CoA  (mitochondria)
   Genes: ACADS or ACADM

204. Fatty Acid Beta Oxidation (C18:3->C16:3), Mitochondrial
   CoA + FAD + gamma-linolenoyl-CoA + H2O + NAD+ → acetyl-CoA + FADH2 + H+ + NADH + 4,7,10-Hexadecatrienoyl Coenzyme A  (mitochondria)
   Genes: ACADVL and HADHB and HADHA
   Evidence: PMID 20195903, 20490924

205. Fatty Acid Beta Oxidation (C16:3->C16:4), Mitochondrial
   FAD + 4,7,10-Hexadecatrienoyl Coenzyme A → FADH2 + 2,4,7,10-Hexadecatetraenoyl Coenzyme A  (mitochondria)
   Genes: ACADVL

206. Fatty Acid Beta Oxidation (C16:4->C16:3), Mitochondrial
   H+ + NADPH + 2,4,7,10-Hexadecatetraenoyl Coenzyme A → NADP+ + 3,7,10-Hexadecatrienoyl Coenzyme A  (mitochondria)
   Genes: DECR1
   Evidence: PMID 7818482

207. Isomerization (C16:3), Mitochondrial
   3,7,10-Hexadecatrienoyl Coenzyme A → 2,7,10-Hexadecatrienoyl Coenzyme A  (mitochondria)
   Genes: ECI1

208. Fatty Acid Beta Oxidation (C16:3->C14:2), Mitochondrial
   CoA + H2O + NAD+ + 2,7,10-Hexadecatrienoyl Coenzyme A → acetyl-CoA + H+ + NADH + 5,8-Tetradecadienoyl Coenzyme A  (mitochondria)
   Genes: HADHB and HADHA
   Evidence: PMID 20195903, 20490924

209. Fatty Acid Beta Oxidation (C14:2->C12:2), Mitochondrial
   CoA + FAD + H2O + NAD+ + 5,8-Tetradecadienoyl Coenzyme A → acetyl-CoA + FADH2 + H+ + NADH + 3,6-Dodecadienoyl Coenzyme A  (mitochondria)
   Genes: ACADVL and HADHB and HADHA
   Evidence: PMID 20195903, 20490924

210. Isomerization (C12:2), Mitochondrial
   3,6-Dodecadienoyl Coenzyme A → 2,6-Dodecadienoyl Coenzyme A  (mitochondria)
   Genes: ECI1

211. Fatty Acid Beta Oxidation (C12:2->C10:1), Mitochondrial
   CoA + H2O + NAD+ + 2,6-Dodecadienoyl Coenzyme A → 4-cis-decenoyl-CoA + acetyl-CoA + H+ + NADH  (mitochondria)
   Genes: HADH and ECHS1 and ACAA2
   Evidence: PMID 20195903, 20490924

212. Acyl Coenzyme A Oxidase, EC 1.3.3.6
   4-cis-decenoyl-CoA + O2 → 2-trans-4-cis-decadienoyl-CoA + H2O2  (mitochondria)
   Genes: ACOX1
   Evidence: PMID 11356164, 7775433

213. Reduction (C10:2->C10:1), Mitochondrial
   2-trans-4-cis-decadienoyl-CoA + H+ + NADPH → NADP+ + trans-3-decenoyl-CoA  (mitochondria)
   Genes: DECR1
   Evidence: PMID 7818482

214. Beta Oxidation Fatty Acid, EC 4.2.1.74
   (8Z,11Z,14Z,17Z)-eicosatetraenoyl-CoA + CoA + FAD + H2O + NAD+ → (6Z,9Z,12Z,15Z)-octadecatetraenoyl-CoA + acetyl-CoA + FADH2 + H+ + NADH  (mitochondria)
   Genes: ACADS or ACADM

215. Beta Oxidation of Fatty Acid, EC 4.2.1.74
   (6Z,9Z,12Z,15Z)-octadecatetraenoyl-CoA + 5 CoA + FAD + 5 H2O + 5 NAD+ → 5 acetyl-CoA + FADH2 + 5 H+ + 5 NADH + octanoyl-CoA  (mitochondria)
   Genes: ACADS or ACADM

216. Fatty Acid Beta Oxidation (C18:4->C16:4), Mitochondrial
   (6Z,9Z,12Z,15Z)-octadecatetraenoyl-CoA + CoA + FAD + H2O + NAD+ → acetyl-CoA + FADH2 + H+ + NADH + 4,7,10,13-Hexadecatetraenoyl Coenzyme A  (mitochondria)
   Genes: ACADVL and HADHB and HADHA
   Evidence: PMID 20195903, 20490924

217. Fatty Acid Beta Oxidation (C16:4->C16:5), Mitochondrial
   FAD + 4,7,10,13-Hexadecatetraenoyl Coenzyme A → FADH2 + 2,4,7,10,13-Hexadecapentaenoyl Coenzyme A  (mitochondria)
   Genes: ACADVL

218. Fatty Acid Beta Oxidation (C16:5->C16:4), Mitochondrial
   H+ + NADPH + 2,4,7,10,13-Hexadecapentaenoyl Coenzyme A → NADP+ + 3,7,10,13-Hexadecatetraenoyl Coenzyme A  (mitochondria)
   Genes: DECR1
   Evidence: PMID 7818482

219. Isomerization (C16:4), Mitochondrial
   3,7,10,13-Hexadecatetraenoyl Coenzyme A → 2,7,10,13-Hexadecatetraenoyl Coenzyme A  (mitochondria)
   Genes: ECI1

220. Fatty Acid Beta Oxidation (C16:4->C14:3), Mitochondrial
   CoA + H2O + NAD+ + 2,7,10,13-Hexadecatetraenoyl Coenzyme A → acetyl-CoA + H+ + NADH + 5,8,11-Tetradecatrienoyl Coenzyme A  (mitochondria)
   Genes: HADHB and HADHA
   Evidence: PMID 20195903, 20490924

221. Beta Oxidation of Long Chain Fatty Acid, EC 4.2.1.74
   (7Z,10Z,13Z,16Z)-docosatetraenoyl-CoA + CoA + FAD + H2O + NAD+ → acetyl-CoA + arachidonyl-CoA + FADH2 + H+ + NADH  (mitochondria)
   Genes: ACADS or ACADM

222. Beta Oxidation of Long Chain Fatty Acid, EC 1.3.99.3
   arachidonyl-CoA + 9 CoA + 5 FAD + 9 H2O + 9 NAD+ → 10 acetyl-CoA + 5 FADH2 + 9 H+ + 9 NADH  (mitochondria)
   Genes: ACADS or ACADM
   Evidence: PMID 2565344, 3035565

223. Acyl Coenzyme A Oxidase, EC 1.3.3.6
   arachidonyl-CoA + O2 → 2-trans-cis,cis,cis,cis-4,8,11,14-eicosapentaenoyl-CoA + H2O2  (mitochondria)
   Genes: ACOX1
   Evidence: PMID 10407780, 7775433

224. Beta Oxidation of Long Chain Fatty Acid, EC 4.2.1.74
   (4Z,7Z,10Z,13Z,16Z)-docosapentaenoyl-CoA + CoA + H2O + NAD+ + O2 → (5Z,8Z,11Z,14Z,17Z)-eicosapentaenoyl-CoA + acetyl-CoA + H+ + H2O2 + NADH  (mitochondria)
   Genes: ACADS or ACADM

225. Beta Oxidation of Fatty Acid, EC 4.2.1.74
   (5Z,8Z,11Z,14Z,17Z)-eicosapentaenoyl-CoA + CoA + H2O + NAD+ → (6Z,9Z,12Z,15Z)-octadecatetraenoyl-CoA + acetyl-CoA + H+ + NADH  (mitochondria)
   Genes: ACADS or ACADM

226. Beta Oxidation of Long Chain Fatty Acid, EC 4.2.1.74
   (4Z,7Z,10Z,13Z,16Z,19Z)-docosahexaenoyl-CoA + CoA + H2O + NAD+ → (5Z,8Z,11Z,14Z,17Z)-eicosapentaenoyl-CoA + acetyl-CoA + H+ + NADH  (mitochondria)
   Genes: ACADS or ACADM
   Evidence: PMID 2565344, 3035565

227. Beta Oxidation of Long Chain Fatty Acid, EC 4.2.1.74
   (15Z)-tetracosenoyl-CoA + 3 CoA + 3 H2O + 3 NAD+ + 3 O2 → 3 acetyl-CoA + 3 H+ + 3 H2O2 + 3 NADH + oleoyl-CoA  (peroxisome)
   Genes: (ACOX1 and HSD17B4 and ACAA1) or (ACOX1 and EHHADH and ACAA1)

228. Beta Oxidation of Long Chain Fatty Acid, EC 4.2.1.74
   (9Z,12Z,15Z,18Z)-tetracosatetraenoyl-CoA + CoA + H2O + NAD+ + O2 → acetyl-CoA + H+ + H2O2 + NADH + (7Z,10Z,13Z,16Z)-docosatetraenoyl-CoA  (peroxisome)
   Genes: (ACOX1 and HSD17B4 and ACAA1) or (ACOX1 and EHHADH and ACAA1)

229. Beta Oxidation of Long Chain Fatty Acid, EC 4.2.1.74
   (9Z,12Z,15Z,18Z,21Z)-tetracosapentaenoyl-CoA + CoA + H2O + NAD+ + O2 → acetyl-CoA + H+ + H2O2 + NADH + (7Z,10Z,13Z,16Z,19Z)-docosapentaenoyl-CoA  (peroxisome)
   Genes: (ACOX1 and HSD17B4 and ACAA1) or (ACOX1 and EHHADH and ACAA1)

230. Beta Oxidation of Long Chain Fatty Acid, EC 4.2.1.74
   (6Z,9Z,12Z,15Z,18Z)-tetracosapentaenoyl-CoA + CoA + H2O + NAD+ + O2 → (4Z,7Z,10Z,13Z,16Z)-docosapentaenoyl-CoA + acetyl-CoA + H+ + H2O2 + NADH  (peroxisome)
   Genes: (ACOX1 and HSD17B4 and ACAA1) or (ACOX1 and EHHADH and ACAA1)

231. Beta Oxidation of Long Chain Fatty Acid, EC 4.2.1.74
   (4Z,7Z,10Z,13Z,16Z)-docosapentaenoyl-CoA + CoA + H2O + NAD+ + O2 → acetyl-CoA + H+ + H2O2 + NADH + (5Z,8Z,11Z,14Z,17Z)-eicosapentaenoyl-CoA  (peroxisome)
   Genes: (ACOX1 and HSD17B4 and ACAA1) or (ACOX1 and EHHADH and ACAA1)

232. Beta Oxidation of Long Chain Fatty Acid, EC 4.2.1.74
   CoA + H2O + NAD+ + (5Z,8Z,11Z,14Z,17Z)-eicosapentaenoyl-CoA → acetyl-CoA + H+ + NADH + (6Z,9Z,12Z,15Z)-octadecatetraenoyl-CoA  (peroxisome)
   Genes: (ACOX1 and EHHADH and ACAA1) or (ACOX1 and HSD17B4 and ACAA1)

233. Beta Oxidation of Long Chain Fatty Acid, EC 4.2.1.74
   5 CoA + 5 H2O + 5 NAD+ + O2 + (6Z,9Z,12Z,15Z)-octadecatetraenoyl-CoA → 5 acetyl-CoA + 5 H+ + H2O2 + 5 NADH + octanoyl-CoA  (peroxisome)
   Genes: (ACOX1 and HSD17B4 and ACAA1) or (ACOX1 and EHHADH and ACAA1)

234. Fatty Acid Beta Oxidation (C18:4->C16:4), Peroxisomal
   CoA + H2O + NAD+ + O2 + (6Z,9Z,12Z,15Z)-octadecatetraenoyl-CoA → acetyl-CoA + H+ + H2O2 + NADH + 4,7,10,13-Hexadecatetraenoyl Coenzyme A  (peroxisome)
   Genes: ACOX1 and EHHADH and HSD17B4 and ACAA1
   Evidence: PMID 20558530

235. Fatty Acid Beta Oxidation (C16:4->C16:5), Peroxisomal
   O2 + 4,7,10,13-Hexadecatetraenoyl Coenzyme A → H2O2 + 2,4,7,10,13-Hexadecapentaenoyl Coenzyme A  (peroxisome)
   Genes: ACOX1
   Evidence: PMID 18536048, 17458872

236. Fatty Acid Beta Oxidation (C16:5->C16:4), Peroxisomal
   H+ + NADPH + 2,4,7,10,13-Hexadecapentaenoyl Coenzyme A → NADP+ + 3,7,10,13-Hexadecatetraenoyl Coenzyme A  (peroxisome)
   Genes: DECR2
   Evidence: PMID 11514237

237. Isomerization (C16:4), Peroxisomal
   3,7,10,13-Hexadecatetraenoyl Coenzyme A → 2,7,10,13-Hexadecatetraenoyl Coenzyme A  (peroxisome)
   Genes: ECI2 or EHHADH
   Evidence: PMID 2303409, 10419495

238. Fatty Acid Beta Oxidation (C16:4->C14:3), Peroxisomal
   CoA + H2O + NAD+ + 2,7,10,13-Hexadecatetraenoyl Coenzyme A → acetyl-CoA + H+ + NADH + 5,8,11-Tetradecatrienoyl Coenzyme A  (peroxisome)
   Genes: EHHADH and HSD17B4 and ACAA1
   Evidence: PMID 7876265, 20558530

239. Fatty Acid Beta Oxidation (C14:3->C12:3), Peroxisomal
   CoA + H2O + NAD+ + O2 + 5,8,11-Tetradecatrienoyl Coenzyme A → acetyl-CoA + H+ + H2O2 + NADH + 3,6,9-Dodecatrienoyl Coenzyme A  (peroxisome)
   Genes: ACOX1 and EHHADH and HSD17B4 and ACAA1
   Evidence: PMID 20558530

240. Isomerization (C12:3), Peroxisomal
   3,6,9-Dodecatrienoyl Coenzyme A → 2,6,9-Dodecatrienoyl Coenzyme A  (peroxisome)
   Genes: ECI2 or EHHADH
   Evidence: PMID 2303409, 10419495

241. Fatty Acid Beta Oxidation (C12:3->C10:2), Peroxisomal
   CoA + H2O + NAD+ + 2,6,9-Dodecatrienoyl Coenzyme A → acetyl-CoA + H+ + NADH + 4,7-Decadienoyl Coenzyme A  (peroxisome)
   Genes: EHHADH and HSD17B4 and ACAA1
   Evidence: PMID 20558530, 20064629

242. Fatty Acid Beta Oxidation (C10:2->C10:3), Peroxisomal
   O2 + 4,7-Decadienoyl Coenzyme A → H2O2 + 2,4,7-Decatrienoyl Coenzyme A  (peroxisome)
   Genes: ACOX1
   Evidence: PMID 18536048, 17458872

243. Fatty Acid Beta Oxidation (C10:3->C10:2), Peroxisomal
   H+ + NADPH + 2,4,7-Decatrienoyl Coenzyme A → NADP+ + 3,7-Decadienoyl Coenzyme A  (peroxisome)
   Genes: DECR2
   Evidence: PMID 11514237

244. Isomerization (C10:2), Peroxisomal
   3,7-Decadienoyl Coenzyme A → 2,7-Decadienoyl Coenzyme A  (peroxisome)
   Genes: ECI2 or EHHADH
   Evidence: PMID 2303409, 10419495

245. Fatty Acid Beta Oxidation (C10:2->C8:1), Peroxisomal
   CoA + H2O + NAD+ + 2,7-Decadienoyl Coenzyme A → acetyl-CoA + H+ + NADH + 5-Octenoyl Coenzyme A  (peroxisome)
   Genes: EHHADH and HSD17B4 and ACAA1
   Evidence: PMID 20558530

246. Fatty Acid Beta Oxidation (C8:1->C6:1), Peroxisomal
   CoA + H2O + NAD+ + O2 + 5-Octenoyl Coenzyme A → acetyl-CoA + H+ + H2O2 + NADH + 3-Hexenoyl Coenzyme A  (peroxisome)
   Genes: ACOX1 and EHHADH and HSD17B4 and ACAA1
   Evidence: PMID 20558530

247. Isomerization (C6:1), Peroxisomal
   3-Hexenoyl Coenzyme A → (2E)-hexenoyl-CoA  (peroxisome)
   Genes: ECI2 or EHHADH
   Evidence: PMID 2303409, 10419495

248. Fatty Acid Beta Oxidation (C6:1->C4:0), Peroxisomal
   (2E)-hexenoyl-CoA + CoA + H2O + NAD+ → acetyl-CoA + butyryl-CoA + H+ + NADH  (peroxisome)
   Genes: EHHADH and HSD17B4 and ACAA1
   Evidence: PMID 20064629

249. Fatty Acid Beta Oxidation (C22:5->C22:6), Peroxisomal
   (4Z,7Z,10Z,13Z,16Z)-docosapentaenoyl-CoA + O2 → H2O2 + 2,4,7,10,13,16-Docosahexenoyl Coenzyme A  (peroxisome)
   Genes: ACOX1
   Evidence: PMID 18536048, 17458872

250. Fatty Acid Beta Oxidation (C22:6->C22:5), Peroxisomal
   H+ + NADPH + 2,4,7,10,13,16-Docosahexenoyl Coenzyme A → NADP+ + 3,7,10,13,16-Docosapentenoyl Coenzyme A  (peroxisome)
   Genes: DECR2
   Evidence: PMID 11514237

251. Isomerization (C22:5), Peroxisomal
   3,7,10,13,16-Docosapentenoyl Coenzyme A → 2,7,10,13,16-Docosapentenoyl Coenzyme A  (peroxisome)
   Genes: ECI2 or EHHADH
   Evidence: PMID 2303409, 10419495

252. Fatty Acid Beta Oxidation (C22:5->C20:4), Peroxisomal
   CoA + H2O + NAD+ + 2,7,10,13,16-Docosapentenoyl Coenzyme A → acetyl-CoA + H+ + NADH + 5,8,11,14-Eicosatetraenoyl Coenzyme A  (peroxisome)
   Genes: EHHADH and HSD17B4 and ACAA1
   Evidence: PMID 20064629

253. Fatty Acid Beta Oxidation (C20:4->C20:5), Peroxisomal
   O2 + 5,8,11,14-Eicosatetraenoyl Coenzyme A → H2O2 + 2,5,8,11,14-Eicosapentaenoyl Coenzyme A  (peroxisome)
   Genes: ACOX1
   Evidence: PMID 18536048, 17458872

254. Fatty Acid Beta Oxidation (C20:5->C18:4), Peroxisomal
   CoA + H2O + NAD+ + 2,5,8,11,14-Eicosapentaenoyl Coenzyme A → acetyl-CoA + H+ + NADH + 3,6,9,12-Octadecatetraenoyl Coenzyme A  (peroxisome)
   Genes: EHHADH and HSD17B4 and ACAA1
   Evidence: PMID 20064629

255. Isomerization (C18:4), Peroxisomal
   3,6,9,12-Octadecatetraenoyl Coenzyme A → 2,6,9,12-Octadecatetraenoyl Coenzyme A  (peroxisome)
   Genes: ECI2 or EHHADH
   Evidence: PMID 2303409, 10419495

256. Fatty Acid Beta Oxidation (C18:4->C16:3), Peroxisomal
   CoA + H2O + NAD+ + 2,6,9,12-Octadecatetraenoyl Coenzyme A → acetyl-CoA + H+ + NADH + 4,7,10-Hexadecatrienoyl Coenzyme A  (peroxisome)
   Genes: EHHADH and HSD17B4 and ACAA1
   Evidence: PMID 20064629

257. Fatty Acid Beta Oxidation (C16:3->C16:4), Peroxisomal
   O2 + 4,7,10-Hexadecatrienoyl Coenzyme A → H2O2 + 2,4,7,10-Hexadecatetraenoyl Coenzyme A  (peroxisome)
   Genes: ACOX1
   Evidence: PMID 18536048, 17458872

258. Fatty Acid Beta Oxidation (C16:4->C16:3), Peroxisomal
   H+ + NADPH + 2,4,7,10-Hexadecatetraenoyl Coenzyme A → NADP+ + 3,7,10-Hexadecatrienoyl Coenzyme A  (peroxisome)
   Genes: DECR2
   Evidence: PMID 11514237

259. Isomerization (C16:3), Peroxisomal
   3,7,10-Hexadecatrienoyl Coenzyme A → 2,7,10-Hexadecatrienoyl Coenzyme A  (peroxisome)
   Genes: ECI2 or EHHADH
   Evidence: PMID 2303409, 10419495

260. Fatty Acid Beta Oxidation (C16:3->C14:2), Peroxisomal
   CoA + H2O + NAD+ + 2,7,10-Hexadecatrienoyl Coenzyme A → acetyl-CoA + H+ + NADH + 5,8-Tetradecadienoyl Coenzyme A  (peroxisome)
   Genes: EHHADH and HSD17B4 and ACAA1
   Evidence: PMID 20558530

261. Fatty Acid Beta Oxidation (C14:2->C12:2), Peroxisomal
   CoA + H2O + NAD+ + O2 + 5,8-Tetradecadienoyl Coenzyme A → acetyl-CoA + H+ + H2O2 + NADH + 3,6-Dodecadienoyl Coenzyme A  (peroxisome)
   Genes: ACOX1 and EHHADH and HSD17B4 and ACAA1
   Evidence: PMID 20558530

262. Isomerization (C12:2), Peroxisomal
   3,6-Dodecadienoyl Coenzyme A → 2,6-Dodecadienoyl Coenzyme A  (peroxisome)
   Genes: ECI2 or EHHADH
   Evidence: PMID 2303409, 10419495

263. Fatty Acid Beta Oxidation (C12:2->C10:1), Peroxisomal
   CoA + H2O + NAD+ + 2,6-Dodecadienoyl Coenzyme A → 4-cis-decenoyl-CoA + acetyl-CoA + H+ + NADH  (peroxisome)
   Genes: EHHADH and HSD17B4 and ACAA1
   Evidence: PMID 20558530

264. RE1519X, EC 1.3.99.13
   4-cis-decenoyl-CoA + FAD → 2-trans-4-cis-decadienoyl-CoA + FADH2  (peroxisome)
   Genes: ACOX3 or ACOX1
   Evidence: PMID 10407780, 11356167, 8973539

265. Fatty Acid Beta Oxidation (C10:2->C10:1), Peroxisomal
   2-trans-4-cis-decadienoyl-CoA + H+ + NADPH → NADP+ + trans-3-decenoyl-CoA  (peroxisome)
   Genes: DECR2
   Evidence: PMID 11514237

266. Fatty Acid Beta Oxidation (C10:1->C10:2), Peroxisomal
   4-cis-decenoyl-CoA + O2 → 2-trans-4-cis-decadienoyl-CoA + H2O2  (peroxisome)
   Genes: ACOX1
   Evidence: PMID 18536048, 17458872

267. Beta Oxidation of Long Chain Fatty Acid, EC 4.2.1.74
   (6Z,9Z,12Z,15Z,18Z,21Z)-tetracosahexaenoyl-CoA + CoA + H2O + NAD+ + O2 → (4Z,7Z,10Z,13Z,16Z,19Z)-docosahexaenoyl-CoA + acetyl-CoA + H+ + H2O2 + NADH  (peroxisome)
   Genes: (ACOX1 and HSD17B4 and ACAA1) or (ACOX1 and EHHADH and ACAA1)

268. Beta Oxidation of Long Chain Fatty Acid, EC 4.2.1.74
   (4Z,7Z,10Z,13Z,16Z,19Z)-docosahexaenoyl-CoA + CoA + H2O + NAD+ → acetyl-CoA + H+ + NADH + (5Z,8Z,11Z,14Z,17Z)-eicosapentaenoyl-CoA  (peroxisome)
   Genes: (ACOX1 and HSD17B4 and ACAA1) or (ACOX1 and EHHADH and ACAA1)

269. Beta Oxidation of Long Chain Fatty Acid, EC 4.2.1.74
   CoA + H2O + hexacosanoyl-CoA + NAD+ + O2 → acetyl-CoA + H+ + H2O2 + NADH + tetracosanoyl-CoA  (peroxisome)
   Genes: (ACOX1 and HSD17B4 and ACAA1) or (ACOX1 and EHHADH and ACAA1)

270. Beta Oxidation of Long Chain Fatty Acid, EC 4.2.1.74
   2 CoA + 2 H2O + 2 NAD+ + 2 O2 + tetracosanoyl-CoA → 2 acetyl-CoA + eicosanoyl-CoA + 2 H+ + 2 H2O2 + 2 NADH  (peroxisome)
   Genes: (ACOX1 and HSD17B4 and ACAA1) or (ACOX1 and EHHADH and ACAA1)

271. Beta Oxidation of Long Chain Fatty Acid, EC 4.2.1.74
   CoA + eicosanoyl-CoA + H2O + NAD+ + O2 → acetyl-CoA + H+ + H2O2 + NADH + stearoyl-CoA  (peroxisome)
   Genes: (ACOX1 and HSD17B4 and ACAA1) or (ACOX1 and EHHADH and ACAA1)

272. Beta Oxidation of Long Chain Fatty Acid, EC 2.3.1.16
   CoA + H2O + NAD+ + O2 + stearoyl-CoA → acetyl-CoA + H+ + H2O2 + NADH + palmitoyl-CoA  (peroxisome)
   Genes: (ACOX1 and HSD17B4 and ACAA1) or (ACOX1 and EHHADH and ACAA1)

273. Beta Oxidation of Long Chain Fatty Acid, EC 4.2.1.74
   4 CoA + 4 H2O + 4 NAD+ + 4 O2 + palmitoyl-CoA → 4 acetyl-CoA + 4 H+ + 4 H2O2 + 4 NADH + octanoyl-CoA  (peroxisome)
   Genes: (ACOX1 and HSD17B4 and ACAA1) or (ACOX1 and EHHADH and ACAA1)

274. Palmitoyl Coenzyme A:L-Carnitine O-Palmitoyltransferase, EC 2.3.1.21
   L-carnitine + palmitoyl-CoA ⇌ CoA + L-palmitoylcarnitine  (peroxisome)
   Genes: CPT1A and CPT2
   Evidence: PMID 1735445, 1988962, 2355017, 6361812, 7892212

275. Fatty Acid Beta Oxidation (C16->C14), Peroxisomal
   CoA + H2O + NAD+ + O2 + palmitoyl-CoA → acetyl-CoA + H+ + H2O2 + myristoyl-CoA + NADH  (peroxisome)
   Genes: ACOX1 and EHHADH and HSD17B4 and ACAA1
   Evidence: PMID 11411544, 7876265

276. Fatty Acid Beta Oxidation (C14->C12), Peroxisomal
   CoA + H2O + myristoyl-CoA + NAD+ + O2 → acetyl-CoA + H+ + H2O2 + lauroyl-CoA + NADH  (peroxisome)
   Genes: ACOX1 and EHHADH and HSD17B4 and ACAA1
   Evidence: PMID 11411544

277. Fatty Acid Beta Oxidation (C12->C10), Peroxisomal
   CoA + H2O + lauroyl-CoA + NAD+ + O2 → acetyl-CoA + decanoyl-CoA + H+ + H2O2 + NADH  (peroxisome)
   Genes: ACOX1 and EHHADH and HSD17B4 and ACAA1
   Evidence: PMID 11411544

278. Fatty Acid Beta Oxidation (C10->C8), Peroxisomal
   CoA + decanoyl-CoA + H2O + NAD+ + O2 → acetyl-CoA + H+ + H2O2 + NADH + octanoyl-CoA  (peroxisome)
   Genes: ACOX1 and EHHADH and HSD17B4 and ACAA1
   Evidence: PMID 11411544

279. Fatty Acid Beta Oxidation (C24->C22), Peroxisomal
   CoA + H2O + NAD+ + O2 + tetracosanoyl-CoA → acetyl-CoA + docosanoyl-CoA + H+ + H2O2 + NADH  (peroxisome)
   Genes: ACOX1 and EHHADH and HSD17B4 and ACAA1

280. Fatty Acid Beta Oxidation (C22->C20), Peroxisomal
   CoA + docosanoyl-CoA + H2O + NAD+ + O2 → acetyl-CoA + eicosanoyl-CoA + H+ + H2O2 + NADH  (peroxisome)
   Genes: ACOX1 and EHHADH and HSD17B4 and ACAA1
   Evidence: PMID 11124748

281. Transport into the Mitochondria (Carnitine)
   hexacosanoylcarnitine [cytosol] ⇌ hexacosanoylcarnitine [mitochondria]
   Genes: SLC25A20

282. Heptadecanoate Transport into the Mitochondria, EC 1.1.1.88
   heptadecanoylcarnitine [cytosol] ⇌ heptadecanoylcarnitine [mitochondria]
   Genes: SLC25A20
   Evidence: PMID 14598172

283. Lecithin-Cholesterol Acyltransferase, EC 2.3.1.43
   cholesterol + PC-LD pool → cholesterol-ester pool + 2-lysolecithin pool  (extracellular)
   Genes: LCAT
   Evidence: PMID 11435418, 11966470

284. Transport into the Mitochondria (Carnitine)
   tetracosanoylcarnitine [cytosol] ⇌ tetracosanoylcarnitine [mitochondria]
   Genes: SLC25A20

285. Transport into the Mitochondria (Carnitine), EC 4.4.1.5
   (6Z,9Z)-octadecadienoylcarnitine [cytosol] ⇌ (6Z,9Z)-octadecadienoylcarnitine [mitochondria]
   Genes: SLC25A20

286. Transport into the Mitochondria (Carnitine)
   linoleic-carnitine [cytosol] ⇌ linoleic-carnitine [mitochondria]
   Genes: SLC25A20

287. Transport into the Mitochondria (Carnitine)
   gamma-linolenoylcarnitine [cytosol] ⇌ gamma-linolenoylcarnitine [mitochondria]
   Genes: SLC25A20

288. Malonyl Coenzyme A-Acp Transacylase, Mitochondrial, EC 2.3.1.39
   malonyl-CoA + [ACP] ⇌ CoA + malonyl-[ACP]  (mitochondria)
   Genes: MCAT
   Evidence: PMID 12882974

289. Transport into the Mitochondria (Carnitine), EC 1.14.13.39
   (15Z)-tetracosenoylcarnitine [cytosol] ⇌ (15Z)-tetracosenoylcarnitine [mitochondria]
   Genes: SLC25A20

290. Transport into the Cytosol from Peroxisome (Carnitine)
   O-propanoylcarnitine [peroxisome] → O-propanoylcarnitine [cytosol]
   Evidence: PMID 7654220

291. Transport into the Mitochondria from Cytosol (Carnitine)
   O-propanoylcarnitine [cytosol] ⇌ O-propanoylcarnitine [mitochondria]
   Genes: SLC25A20
   Evidence: PMID 7654220

292. Pentadecanoate Transport into the Mitochondria, EC 4.2.1.17
   pentadecanoylcarnitine [cytosol] ⇌ pentadecanoylcarnitine [mitochondria]
   Genes: SLC25A20
   Evidence: PMID 14598172

293. Transport into the Mitochondria (Carnitine), EC 2.4.99.7
   (6Z,9Z,12Z,15Z)-octadecatetraenoylcarnitine [cytosol] ⇌ (6Z,9Z,12Z,15Z)-octadecatetraenoylcarnitine [mitochondria]
   Genes: SLC25A20

294. Transport into the Mitochondria (Carnitine)
   (9Z,12Z,15Z,18Z,21Z)-tetracosapentaenoylcarnitine [cytosol] ⇌ (9Z,12Z,15Z,18Z,21Z)-tetracosapentaenoylcarnitine [mitochondria]
   Genes: SLC25A20

295. Transport into the Mitochondria (Carnitine), EC 3.6.1.15
   (6Z,9Z,12Z,15Z,18Z)-tetracosapentaenoylcarnitine [cytosol] ⇌ (6Z,9Z,12Z,15Z,18Z)-tetracosapentaenoylcarnitine [mitochondria]
   Genes: SLC25A20

296. Transport into the Mitochondria (Carnitine)
   (9Z,12Z,15Z,18Z)-tetracosatetraenoylcarnitine [cytosol] ⇌ (9Z,12Z,15Z,18Z)-tetracosatetraenoylcarnitine [mitochondria]
   Genes: SLC25A20

297. Transport into the Mitochondria (Carnitine), EC 1.11.1.7
   (5Z,8Z,11Z,14Z,17Z)-eicosapentaenoylcarnitine [cytosol] ⇌ (5Z,8Z,11Z,14Z,17Z)-eicosapentaenoylcarnitine [mitochondria]
   Genes: SLC25A20

298. Transport into the Mitochondria (Carnitine), EC 2.7.1.28
   tetradecenoylcarnitine(5) [cytosol] ⇌ tetradecenoylcarnitine(5) [mitochondria]
   Genes: SLC25A20

299. Long-Chain-Fatty-Acid---Coa Ligase, EC 6.2.1.3
   ATP + CoA + palmitolate → AMP + PPi + (2E)-hexadecenoyl-CoA  (endoplasmic reticulum)
   Genes: ACSL5 or ACSL3 or ACSBG2 or ACSL4 or ACSL1 or ACSL6 or SLC27A2
   Evidence: PMID 8584017

300. Long-Chain-Fatty-Acid---Coa Ligase, EC 6.2.1.3
   ATP + CoA + 8 H+ + stearidonic acid → AMP + PPi + stearoyl-CoA  (endoplasmic reticulum)
   Genes: ACSL5 or ACSL3 or ACSBG2 or ACSL4 or ACSL1 or ACSL6 or SLC27A2
   Evidence: PMID 8584017

301. Long-Chain-Fatty-Acid---Coa Ligase, EC 6.2.1.3
   ATP + CoA + linolenate → AMP + gamma-linolenoyl-CoA + PPi  (endoplasmic reticulum)
   Genes: ACSL5 or ACSL3 or ACSBG2 or ACSL4 or ACSL1 or ACSL6 or SLC27A2
   Evidence: PMID 8584017

302. RE3103R, EC 3.3.2.9
   gamma-linolenoyl-CoA + H+ + malonyl-CoA → CO2 + CoA + 3-oxo-dihomo-gamma-linolenoyl-CoA  (endoplasmic reticulum)
   Genes: ELOVL6 or ELOVL5 or ELOVL2 or ELOVL1
   Evidence: PMID 10970790

303. Long-Chain-Acyl Coenzyme A Dehydrogenase, EC 2.3.1.86
   3-oxooleoyl-CoA + CoA → acetyl-CoA + palmitoleoyl-CoA  (mitochondria)
   Genes: (ACAA2 and HADHB) or (HADHB and ACAA1)

304. 3-Hydroxyacyl Coenzyme A Dehydrogenase, EC 1.1.1.35
   NAD+ + (3S)-3-hydroxylinoleoyl-CoA ⇌ H+ + NADH + 3-oxolinoleoyl-CoA  (cytosol)
   Evidence: PMID 7846063

305. Long-Chain-Fatty-Acid- Coenzyme A Ligase, EC 6.2.1.3
   ATP + CoA + linoleate ⇌ AMP + linoleoyl-CoA + PPi  (mitochondria)
   Genes: ACSL5 or ACSL3 or ACSL4 or ACSL1 or ACSL6
   Evidence: PMID 10479480, 10675551, 11707336, 9784915

306. Beta Oxidation of Fatty Acid, EC 4.2.1.74
   5 CoA + 3 FAD + 5 H2O + linoleoyl-CoA + 5 NAD+ → 5 acetyl-CoA + 3 FADH2 + 5 H+ + 5 NADH + octanoyl-CoA  (mitochondria)
   Genes: ACADS or ACADM

307. Fatty Acid Beta Oxidation (C18:2->C16:2), Mitochondrial
   CoA + FAD + H2O + linoleoyl-CoA + NAD+ → acetyl-CoA + FADH2 + H+ + NADH + 7,10-Hexadecadienoyl Coenzyme A  (mitochondria)
   Genes: ACADVL and HADHB and HADHA

308. Fatty Acid Beta Oxidation (C16:2->C14:2), Mitochondrial
   CoA + FAD + H2O + NAD+ + 7,10-Hexadecadienoyl Coenzyme A → acetyl-CoA + FADH2 + H+ + NADH + 5,8-Tetradecadienoyl Coenzyme A  (mitochondria)
   Genes: ACADVL and HADHB and HADHA
   Evidence: PMID 20195903, 20490924

309. Fatty Acid Beta Oxidation (C18:2->C18:2Oh), Mitochondrial
   FAD + H2O + linoleoyl-CoA → FADH2 + 3-Hydroxyoctadecadienoyl Coenzyme A  (mitochondria)
   Genes: ACADVL and HADHA
   Evidence: PMID 9510849

310. Transport of 3-Hydroxyoctadecadienoyl Coenzyme A from Mitochondria into Cytosol
   3-Hydroxyoctadecadienoyl Coenzyme A [mitochondria] ⇌ 3-Hydroxyoctadecadienoyl Coenzyme A [cytosol]
   Genes: DBI
   Evidence: PMID 20511713, 11859412, 16908521, 8001684

311. Long-Chain-Fatty-Acid- Coenzyme A Ligase, EC 6.2.1.3
   ATP + CoA + linoleate ⇌ AMP + linoleoyl-CoA + PPi  (peroxisome)
   Genes: ACSL5 or ACSL3 or ACSL4 or ACSL1 or ACSL6 or SLC27A2
   Evidence: PMID 10479480, 10675551, 11707336, 9784915

312. Palmitoyl Coenzyme A:L-Carnitine O-Palmitoyltransferase, EC 2.3.1.21
   L-carnitine + linoleoyl-CoA → CoA + linoleic-carnitine  (peroxisome)
   Genes: CPT1A and CPT2
   Evidence: PMID 1735445, 1988962, 2355017, 6361812, 7892212

313. RE1516X, EC 1.3.99.13
   FAD + linoleoyl-CoA ⇌ FADH2 + trans,cis,cis-2,9,12-octadecatrienoyl-CoA  (peroxisome)
   Genes: ACOX3 or ACOX1
   Evidence: PMID 10407780, 11356167, 8973539

314. RE1517X, EC 1.3.99.13
   cis,cis-palmito-7,10-dienoyl-CoA + FAD ⇌ FADH2 + trans,cis,cis-2,7,10-hexadecatrienoyl-CoA  (peroxisome)
   Genes: ACOX3 or ACOX1
   Evidence: PMID 10407780, 11356167, 8973539

315. RE1518X, EC 1.3.99.13
   cis,cis-myristo-5,8-dienoyl-CoA + FAD ⇌ FADH2 + trans-2-cis,cis-5,8-tetradecatrienoyl-CoA  (peroxisome)
   Genes: ACOX3 or ACOX1
   Evidence: PMID 10407780, 11356167, 8973539

316. 3-Hydroxyacyl Coenzyme A Dehydrogenase, EC 1.1.1.35
   NAD+ + (3S)-3-hydroxy-cis,cis-palmito-7,10-dienoyl-CoA ⇌ H+ + NADH + 3-oxo-cis,cis-7,10-hexadecadienoyl-CoA  (cytosol)
   Evidence: PMID 10407780, 7775433

317. 3-Hydroxyacyl Coenzyme A Dehydrogenase, EC 1.1.1.35
   NAD+ + 3(S)-hydroxy-(5Z,8Z)-tetradecadienoyl-CoA ⇌ H+ + NADH + 3-oxo-cis,cis-5,8-tetradecadienoyl-CoA  (cytosol)
   Evidence: PMID 11451959

318. 3-Hydroxyacyl Coenzyme A Dehydrogenase, EC 1.1.1.35
   NAD+ + (3S)-3-hydroxydodec-cis-6-enoyl-CoA ⇌ H+ + NADH + 3-oxolaur-6-cis-enoyl-CoA  (cytosol)
   Evidence: PMID 11451959

319. 3-Hydroxyacyl Coenzyme A Dehydrogenase, EC 1.1.1.35
   NAD+ + (S)-3-hydroxypalmitoleoyl-CoA ⇌ H+ + NADH + 3-oxopalmitoleoyl-CoA  (cytosol)
   Evidence: PMID 11427448, 7923814, 8319713, 9920399

320. 3-Hydroxyacyl Coenzyme A Dehydrogenase, EC 1.1.1.35
   NAD+ + cis-(3S)-hydroxytetradec-7-enoyl-CoA ⇌ H+ + NADH + 3-oxomyrist-7-enoyl-CoA  (cytosol)
   Evidence: PMID 11427448, 7923814, 8319713, 9920399

321. 3-Hydroxyacyl Coenzyme A Dehydrogenase, EC 1.1.1.35
   NAD+ + 3(S)-3-Hydroxydodecen-(5Z)-Oyl Coenzyme A ⇌ H+ + NADH + 3-Oxolaur-Cis-5-Enoyl Coenzyme A  (cytosol)
   Evidence: PMID 11427448

322. Long-Chain-Fatty-Acid- Coenzyme A Ligase, EC 6.2.1.3
   ATP + CoA + palmitolate → AMP + palmitoleoyl-CoA + PPi  (mitochondria)
   Genes: ACSL5 or ACSL3 or ACSL4 or ACSL1 or ACSL6
   Evidence: PMID 10479480, 9784915

323. Long-Chain-Fatty-Acid- Coenzyme A Ligase, EC 6.2.1.3
   ATP + CoA + palmitolate → AMP + palmitoleoyl-CoA + PPi  (peroxisome)
   Genes: ACSL5 or ACSL3 or ACSL4 or ACSL1 or ACSL6 or SLC27A2
   Evidence: PMID 10479480, 9784915

324. RE2913X, EC 1.3.99.3
   FAD + palmitoleoyl-CoA ⇌ FADH2 + trans,cis-hexadeca-2,9-dienoyl-CoA  (peroxisome)
   Genes: ACOX3 or ACOX1
   Evidence: PMID 1047780, 11135616, 8973539

325. RE2914X, EC 1.3.99.3
   (7Z)-tetradecenoyl-CoA + FAD ⇌ FADH2 + trans,cis-myristo-2,7-dienoyl-CoA  (peroxisome)
   Genes: ACOX3 or ACOX1
   Evidence: PMID 1047780, 11135616, 8973539

326. RE2915M, EC 1.3.99.3
   FADH2 + Trans,Cis-Dodeca-2,5-Dienoyl Coenzyme A ⇌ (5Z)-dodecenoyl-CoA + FAD  (mitochondria)
   Genes: ACADL or ACADM or ACOX1 or ACADSB
   Evidence: PMID 1047780, 11135616, 8973539

327. RE2915X, EC 1.3.99.3
   FADH2 + Trans,Cis-Dodeca-2,5-Dienoyl Coenzyme A ⇌ (5Z)-dodecenoyl-CoA + FAD  (peroxisome)
   Genes: ACOX3 or ACOX1
   Evidence: PMID 1047780, 11135616, 8973539

328. Enoyl Coenzyme A Hydratase, EC 4.2.1.17
   H2O + Trans,Cis-Dodeca-2,5-Dienoyl Coenzyme A ⇌ 3(S)-3-Hydroxydodecen-(5Z)-Oyl Coenzyme A  (mitochondria)
   Genes: ECHS1 or HADHB or EHHADH or HADHA
   Evidence: PMID 10407780, 7923814, 9568246, 9920399

329. 3-Hydroxyacyl Coenzyme A Dehydrogenase, EC 1.1.1.35
   NAD+ + 3(S)-3-Hydroxydodecen-(5Z)-Oyl Coenzyme A ⇌ H+ + NADH + 3-Oxolaur-Cis-5-Enoyl Coenzyme A  (mitochondria)
   Genes: HSD17B10 or HADH or HADHB or EHHADH or HSD17B4 or HADHA
   Evidence: PMID 11427448

330. Enoyl Coenzyme A Hydratase, EC 4.2.1.17
   H2O + Trans,Cis-Dodeca-2,5-Dienoyl Coenzyme A ⇌ 3(S)-3-Hydroxydodecen-(5Z)-Oyl Coenzyme A  (peroxisome)
   Genes: EHHADH
   Evidence: PMID 10407780, 7923814, 9568246, 9920399

331. 3-Hydroxyacyl Coenzyme A Dehydrogenase, EC 1.1.1.35
   NAD+ + 3(S)-3-Hydroxydodecen-(5Z)-Oyl Coenzyme A ⇌ H+ + NADH + 3-Oxolaur-Cis-5-Enoyl Coenzyme A  (peroxisome)
   Genes: EHHADH or HSD17B4
   Evidence: PMID 11427448

332. Acyl Coenzyme A Oxidase, EC 1.3.3.6
   cis,cis-myristo-5,8-dienoyl-CoA + O2 → H2O2 + trans-2-cis,cis-5,8-tetradecatrienoyl-CoA  (mitochondria)
   Genes: ACOX1
   Evidence: PMID 10407780, 7775433

333. Dodecenoyl Coenzyme A Isomerase, EC 5.3.3.8
   trans-2-cis,cis-5,8-tetradecatrienoyl-CoA ⇌ (3E,5Z,8Z)-Tetradecatrienoyl Coenzyme A  (mitochondria)
   Genes: ECI1 or ECI2 or EHHADH
   Evidence: PMID 10407780, 7775433

334. RE3000M, EC 2.3.1.16
   (3E,5Z,8Z)-Tetradecatrienoyl Coenzyme A ⇌ Trans-2-Cis,Cis-4,8-Tetradecatrienoyl Coenzyme A  (mitochondria)
   Genes: LOC100980944
   Evidence: PMID 10407780, 7775433

335. 2,4-Dienoyl Coenzyme A Reductase (NADPH), EC 1.3.1.34
   H+ + NADPH + Trans-2-Cis,Cis-4,8-Tetradecatrienoyl Coenzyme A ⇌ NADP+ + Trans-3-Cis-8-Tetradecadienoyl Coenzyme A  (mitochondria)
   Genes: DECR1
   Evidence: PMID 10407780, 7775433

336. Dodecenoyl Coenzyme A Isomerase, EC 5.3.3.8
   Trans-2-Cis-8-Tetradecadienoyl Coenzyme A ⇌ Trans-3-Cis-8-Tetradecadienoyl Coenzyme A  (mitochondria)
   Genes: ECI1 or ECI2 or EHHADH
   Evidence: PMID 10407780, 7775433

337. Enoyl Coenzyme A Hydratase, EC 4.2.1.17
   H2O + Trans-2-Cis-8-Tetradecadienoyl Coenzyme A ⇌ (3S)-3-Hydroxy-Cis-8-Tetradecenoyl Coenzyme A  (mitochondria)
   Genes: ECHS1 or HADHB or EHHADH or HADHA
   Evidence: PMID 10407780, 7775433

338. 3-Hydroxyacyl Coenzyme A Dehydrogenase, EC 1.1.1.35
   NAD+ + (3S)-3-Hydroxy-Cis-8-Tetradecenoyl Coenzyme A ⇌ H+ + NADH + 3-Oxo-Cis-8-Tetradecenoyl Coenzyme A  (mitochondria)
   Genes: HSD17B10 or HADH or EHHADH or HSD17B4
   Evidence: PMID 10407780, 7775433

339. Phytanate- Coenzyme A Ligase, EC 6.2.1.24
   ATP + CoA + phytanic acid ⇌ AMP + PPi + 3(S)-Phytanoyl Coenzyme A  (cytosol)
   Evidence: PMID 11356164

340. Phytanate- Coenzyme A Ligase, EC 6.2.1.24
   ATP + CoA + phytanic acid ⇌ AMP + PPi + 3(S)-Phytanoyl Coenzyme A  (peroxisome)
   Genes: SLC27A2
   Evidence: PMID 11356164

341. Phytanoyl Coenzyme A Dioxygenase, EC 1.14.11.18
   AKG + O2 + 3(S)-Phytanoyl Coenzyme A → CO2 + succinate + 3(S)-2-Hydroxyphytanoyl Coenzyme A  (peroxisome)
   Genes: PHYH
   Evidence: PMID 8954107

342. RE3072X, EC 1.2.1.3
   3(S)-2-Hydroxyphytanoyl Coenzyme A ⇌ 2(S)-pristanal + formyl-CoA  (peroxisome)
   Genes: HACL1
   Evidence: PMID 10468558

343. Long-Chain-Aldehyde Dehydrogenase, EC 1.2.1.48
   2(S)-pristanal + H2O + NAD+ ⇌ 2 H+ + NADH + pristanic acid  (peroxisome)
   Evidence: PMID 11356164, 9662422

344. Long-Chain-Fatty-Acid- Coenzyme A Ligase, EC 6.2.1.3
   ATP + CoA + pristanic acid ⇌ (2S)-pristanoyl-CoA + AMP + PPi  (peroxisome)
   Genes: ACSL5 or ACSL3 or ACSL4 or ACSL1 or ACSL6 or SLC27A2
   Evidence: PMID 11060359, 11356164

345. Fatty Acid Activation (C15), Peroxisomal
   ATP + CoA + pristanic acid → AMP + PPi + Pristanoyl Coenzyme A  (peroxisome)
   Genes: SLC27A2
   Evidence: PMID 11591435, 10198260

346. Peroxisomal Lumped Long Chain Fatty Acid Oxidation, EC 3.1.4.17
   3 CoA + 3 H2O + 3 NAD+ + 2 O2 + Pristanoyl Coenzyme A → acetyl-CoA + 5 H+ + 2 H2O2 + 3 NADH + 2 propanoyl-CoA + 4,8-Dimethylnonanoyl Coenzyme A  (peroxisome)
   Genes: ACOX3 and EHHADH and HSD17B4 and ACAA1
   Evidence: PMID 11591435, 12814641, 15599942, 1679347, 7487879, 8188243

347. Carnitine Dimethyl Nonanoyl Transferase, Revsible, Peroxisomal, EC 2.3.1.7
   L-carnitine + 4,8-Dimethylnonanoyl Coenzyme A ⇌ CoA + 4,8-dimethylnonanoylcarnitine  (peroxisome)
   Genes: CRAT or CROT
   Evidence: PMID 15464416, 7829107

348. Fatty Acid Beta Oxidation (C15Br->C13Br), Peroxisomal
   CoA + H2O + NAD+ + O2 + Pristanoyl Coenzyme A → 4,8,12-trimethyltridecanoyl-CoA + H+ + H2O2 + NADH + propanoyl-CoA  (peroxisome)
   Genes: ACOX3 and EHHADH and HSD17B4 and ACAA1
   Evidence: PMID 11591435

349. Fatty Acid Beta Oxidation (C13Br->C11Br), Peroxisomal
   4,8,12-trimethyltridecanoyl-CoA + CoA + H2O + NAD+ + O2 → acetyl-CoA + H+ + H2O2 + NADH + 2,6,10-Trimethyl Undecanoyl Coenzyme A  (peroxisome)
   Genes: ACOX3 and EHHADH and HSD17B4 and ACAA1
   Evidence: PMID 11591435

350. Fatty Acid Beta Oxidation (C11Br->C9Br), Peroxisomal
   CoA + H2O + NAD+ + O2 + 2,6,10-Trimethyl Undecanoyl Coenzyme A → H+ + H2O2 + NADH + propanoyl-CoA + 4,8-Dimethylnonanoyl Coenzyme A  (peroxisome)
   Genes: ACOX3 and EHHADH and HSD17B4 and ACAA1
   Evidence: PMID 11591435

351. RE3104, EC 3.3.2.9
   H+ + NADPH + trans-2-cis,cis,cis-8,11,14-eicosatetraenoyl-CoA ⇌ dihomo-gamma-linolenoyl-CoA + NADP+  (endoplasmic reticulum)
   Genes: ELOVL1
   Evidence: PMID 10970790

Subsystem: Fatty acid oxidation